Ubiquinone biosynthesis in Methylobacter S3L5C

Genome GCF_022788635.1 (Gammaproteobacteria); 7 of 9 orthologous groups present.

- UbiC, Chorismate lyase (COG3161; EC 4.1.3.40): KKZ03_RS17205 (WP_243218015.1, 185 aa)
- UbiA, 4-hydroxybenzoate polyprenyltransferase (COG0382; EC 2.5.1.39): KKZ03_RS04590 (WP_243220370.1, 490 aa), KKZ03_RS09255 (WP_243221588.1, 284 aa)
- UbiD, 3-polyprenyl-4-hydroxybenzoate decarboxylase catalytic subunit (COG0043; EC 4.1.1.98): KKZ03_RS02740 (WP_243219891.1, 486 aa)
- UbiX, 3-polyprenyl-4-hydroxybenzoate decarboxylase partner subunit (COG0163; EC 2.5.1.129): KKZ03_RS02630 (WP_243219870.1, 191 aa)
- UbiH, 2-polyprenyl-6-methoxyphenol hydroxylase (COG0654; EC 1.14.13.240): KKZ03_RS02155 (WP_243219764.1, 405 aa), KKZ03_RS03285 (WP_243220042.1, 452 aa), KKZ03_RS06830 (WP_243220769.1, 399 aa)
- AarF, Probable protein kinase of UbiI (COG0661): KKZ03_RS06120 (WP_243220636.1, 558 aa), KKZ03_RS20560 (WP_243218607.1, 516 aa)
- UbiG, 2-polyprenyl-6-hydroxyphenol methylase (COG2227; EC 2.1.1.222): KKZ03_RS06345 (WP_243220677.1, 192 aa), KKZ03_RS08155 (WP_243221010.1, 214 aa), KKZ03_RS09600 (WP_243221267.1, 314 aa), KKZ03_RS12115 (WP_243217102.1, 360 aa), KKZ03_RS18650 (WP_243218257.1, 235 aa), KKZ03_RS19840 (WP_243218480.1, 637 aa)
Not found in this genome: COQ7 (COG2941), COQ4 (COG5031)
